Organism: Anaerotruncus colihominis DSM 17241. Proteins placed by automatic annotation (unreviewed entries).

Sub-pathway: CO(2) and NH(3) from carbamoyl phosphate
Step 1 of 1: carbamate kinase (EC 2.7.2.2). Genes: arcC (ANACOL_00088, B0P5R6)
  hydrogencarbonate + NH4(+) + ATP = carbamoyl phosphate + ADP + H2O + H(+) [RHEA:10152]

Pathway: carbamoyl phosphate degradation (metabolic intermediate metabolism) in Anaerotruncus colihominis DSM 17241.
